# Degradation of flavonoids - Enterococcus dispar
KEGG pathway eds00946
Organism: Enterococcus dispar (Prokaryotes > Bacteria > Bacilli > Enterococcus)
Derived from the reference map by orthology, which does not show that the pathway is active here.
Class: Metabolism > Biosynthesis of other secondary metabolites

Flavonoids are polyphenolic compounds with the C6-C3-C6 skeleton structure. Natural flavonoids, including their O-glycoside and C-glycoside forms, are synthesized as plant secondary metabolites and thus ubiquitously found in foods of plant origin. Because of the potential health benefits of dietary flavonoids, there has been much interest in characterizing the involvement of gut microbiome and identifying key metabolites and their interactions. For example, equol metabolized from soy products is known to have estrogenic activity.

Reactions:
  Daidzin => Daidzein. Daidzin + H2O <=> Daidzein + beta-D-Glucose (R13051, EC 3.2.1.21). Catalysed by beta-glucosidase: PML78_07370.
  Genistin => Genistein. Genistin + H2O <=> Genistein + beta-D-Glucose (R13052, EC 3.2.1.21). Catalysed by beta-glucosidase: PML78_07370.
  Isoquercitrin => Quercetin. Isoquercitrin + H2O <=> Quercetin + beta-D-Glucose (R13065, EC 3.2.1.21). Catalysed by beta-glucosidase: PML78_07370.
  Naringenin 7-O-beta-D-glucoside => Naringenin. Naringenin 7-O-beta-D-glucoside + H2O <=> Naringenin + beta-D-Glucose (R13081, EC 3.2.1.21). Catalysed by beta-glucosidase: PML78_07370.
